One subsystem of Gut microbiome atlas model msp_0434, a genome-scale metabolic model of unclassified Ruminococcus (metagenomic species pangenome msp_0434): 4 reactions.
The model file names no subsystems; reactions are grouped by the subsystem or pathway that their identifiers have in BiGG, VMH, KEGG or MetaCyc, so a group may be only a fragment of its pathway.

1. Phosphoenolpyruvate 2,3-phosphonomutase, EC 5.4.2.9
   Phosphoenolpyruvate → H+ + 3-Phosphonopyruvate  (cytosol)

2. 3-phosphonopyruvate carboxy-lyase, EC 4.1.1.82
   H+ + 3-Phosphonopyruvate → CO2 + Phosphonoacetaldehyde  (cytosol)

3. (2-Aminoethyl)phosphonate:pyruvate aminotransferase, EC 2.6.1.37
   Pyruvate + Ciliatine ⇌ L-Alanine + Phosphonoacetaldehyde  (cytosol)

4. acetyl-CoA:demethylphosphinothricin N-acetyltransferase, EC 2.3.1.-, 2.3.1.183
   Acetyl-CoA + Demethylphosphinothricin ⇌ CoA + N-Adpt  (cytosol)

Subsystem: Phosphonate and phosphinate metabolism